One subsystem of AGORA2 Fusobacterium nucleatum subsp animalis ATCC 51191, a genome-scale metabolic model of Fusobacterium nucleatum subsp animalis ATCC 51191, version 2.01: 3 reactions and 3 genes.

1. DCMP Deaminase, EC 3.5.4.12
   dCMP + Water + proton <-> dUMP + Ammonium  (cytosol)
   Genes: Fusobacterium_nucleatum_subsp_animalis_ATCC_51191.fna.RAST.CDS.1947

2. DUTP Diphosphatase, EC 3.6.1.-, 3.6.1.23, 3.6.1.9
   dUTP + Water -> dUMP + proton + Diphosphate  (cytosol)
   Genes: Fusobacterium_nucleatum_subsp_animalis_ATCC_51191.fna.RAST.CDS.368

3. P1,P4-Bis(5-nucleosyl)-tetraphosphate nucleotidohydrolase, EC 3.6.1.17
   Water + P1,P4-Bis(5-uridyl) tetraphosphate; UppppU <-> 2 proton + UMP + UTP  (cytosol)
   Genes: Fusobacterium_nucleatum_subsp_animalis_ATCC_51191.fna.RAST.CDS.2088

Genes: Fusobacterium_nucleatum_subsp_animalis_ATCC_51191.fna.RAST.CDS.1947, Fusobacterium_nucleatum_subsp_animalis_ATCC_51191.fna.RAST.CDS.368, Fusobacterium_nucleatum_subsp_animalis_ATCC_51191.fna.RAST.CDS.2088

Subsystem: Pyrimidine catabolism